Circadian rhythm - fly - Ailuropoda melanoleuca (giant panda)
KEGG pathway aml04711
Organism: Ailuropoda melanoleuca (giant panda) (Eukaryotes > Animals > Mammals > Carnivora)
Derived from the reference map by orthology, which does not show that the pathway is active here.
Class: Organismal Systems > Environmental adaptation

Circadian rhythm is an internal biological clock, which enables to sustain an approximately 24-hour rhythm in the absence of environmental cues. In the fruit fly Drosophila melanogaster, seven genes that contribute to the central clock function are known: period (per), timeless (tim), Clock (Clk), cycle (cyc), vrille (vri), double-time (dbt), and shaggy (sgg). The core of the circadian clock consists of molecular feedback loops where per and tim gene products (PER and TIM proteins) eventually turn off their own transcription. The CLK/CYC heterodimer activates transcription of per and tim genes, while the PER and TIM repressor proteins accumulate in the cytoplasm. After nuclear entry of PER and TIM, transcription is inhibited by direct binding of the PER/TIM heterodimer to the CLK/CYC heterodimer. This shutoff lasts until the PER and TIM proteins are degraded allowing a new round of transcription to occur.

## Interactions and regulation (reference wiring, genes placed by orthology)
* CSNK1E phosphorylates PER2.
* PER2 activates the complex of CSNK1E + PER2.
* The complex of CSNK1E + PER2 changes state to the complex of CSNK1E + PER2.
* The complex of CSNK1E + PER2 changes state to the complex of CSNK1E + PER2.
* The complex of CSNK1E + PER2 inhibits the complex of BMAL1 + CLOCK.
* The complex of BMAL1 + CLOCK induces expression of PER2 and HLF.
* HLF induces expression of CLOCK and BMAL1.
* The complex of LSM12 + ATXN2L/ATXN2 indirectly activates PER2.

## Genes
* CLOCK (100463987): circadian locomoter output cycles protein kaput isoform X1 [K02223; EC 2.3.1.48]
* BMAL1 (100482782): aryl hydrocarbon receptor nuclear translocator-like protein 1 [K02296]
* PER2 (100468132): period circadian protein homolog 2 isoform X3 [K02633]
* GSK3B (100479224): glycogen synthase kinase 3 beta [K03083; EC 2.7.11.26]
* CSNK1E (100473087): casein kinase I isoform epsilon-like [K08960; EC 2.7.11.1]
* HLF (100468270): hepatic leukemia factor isoform X2 [K09057]
* ATXN2L (100473144): ataxin-2-like protein isoform X1 [K23625]
* ATXN2 (100475037): ataxin-2 isoform X1 [K23625]
* LSM12 (100481843): protein LSM12 [K23643]
